Pyrimidine catabolism in Anaerococcus vaginalis ATCC 51170
Subsystem of AGORA2 Anaerococcus vaginalis ATCC 51170, a genome-scale metabolic model of Anaerococcus vaginalis ATCC 51170, version 2.01. It holds 9 reactions and 8 genes.

1. dCMP deaminase irreversible
   dCMP + H2O + H+ -> dUMP + Ammonium  (cytosol)
   Genes: g.2788.peg.915

2. dCTP aminohydrolase (dUMP-forming)
   dCTP + 2 H2O -> dUMP + Ammonium + Diphosphate  (cytosol)
   Genes: g.2788.peg.1652
   MetaNetX MNXR93919

3. Deoxycytidine Deaminase, EC 3.5.4.5
   Deoxycytidine + H2O + H+ -> Deoxyuridine + Ammonium  (cytosol)
   Genes: g.2788.peg.1652 or g.2788.peg.926
   Rhea 13436; KEGG R02485; MetaNetX MNXR97207

4. NAD dependent dihydoorotic acid dehydrogenase
   (S)-dihydroorotate + NAD+ -> H+ + NADH + Orotate  (cytosol)
   Genes: 655811.4.172_11.peg or 655811.4.173_10.peg

5. DUTP Diphosphatase, EC 3.6.1.-, 3.6.1.23, 3.6.1.9
   dUTP + H2O -> dUMP + H+ + Diphosphate  (cytosol)
   Genes: g.2788.peg.53 or g.2788.peg.897
   Rhea 10251; KEGG R02100; MetaNetX MNXR97822

6. 5-Nucleotidase (dTMP), EC 3.1.3.35, 3.1.3.5, 3.1.3.89
   dTMP + H2O -> phosphate + Thymidine  (cytosol)
   Rhea 11083; KEGG R01569; MetaNetX MNXR102035

7. Cytidine Deaminase, EC 3.5.4.5
   Cytidine + H2O + H+ -> Ammonium + Uridine  (cytosol)
   Genes: g.2788.peg.1652 or g.2788.peg.926
   Rhea 16072; KEGG R01878; MetaNetX MNXR97039

8. Pyrimidine-Nucleoside Phosphorylase (Uracil), EC 2.4.2.2, 2.4.2.3
   phosphate + Uridine <-> alpha-D-Ribose 1-phosphate + uracil  (cytosol)
   Genes: g.2788.peg.1419
   Rhea 24391; KEGG R01876; MetaNetX MNXR103377

9. pyrimidine nucleoside phosphorylase cytosine, EC 2.4.2.2
   cytosine + alpha-D-Ribose 1-phosphate <-> Cytidine + phosphate  (cytosol)
   Genes: g.2788.peg.1419
   MetaNetX MNXR4547

Genes: g.2788.peg.1652, g.2788.peg.926, g.2788.peg.915, 655811.4.172_11.peg, 655811.4.173_10.peg, g.2788.peg.53, g.2788.peg.897, g.2788.peg.1419